A KEGG organism pathway
Organism: Carnobacterium inhibens (Prokaryotes > Bacteria > Bacilli > Carnobacterium)
Derived from the reference map by orthology, which does not show that the pathway is active here.

Genes:
* Q783_09860: beta-D-galactosidase subunit alpha [K12111; EC 3.2.1.23]

Name of this pathway: Other glycan degradation - Carnobacterium inhibens
KEGG pathway caw00511
Class: Metabolism > Glycan biosynthesis and metabolism
